A KEGG organism pathway
Organism: Mycolicibacterium insubricum (Prokaryotes > Bacteria > Actinomycetota > Mycolicibacterium)
Genes are placed on KEGG's reference pathway by orthology. The organism may not use every step.

## Reaction sequence 1 (genes listed for only part of it)
1. D-Glucose 1-phosphate => UDP-glucose. UTP + D-Glucose 1-phosphate <=> Diphosphate + UDP-glucose (R00289, EC 2.7.7.9). Catalysed by UTP--glucose-1-phosphate uridylyltransferase: galU (MINS_39690).
2. UDP-glucose => Amylose. UDP-glucose + Amylose <=> UDP + Amylose (R00292, EC 2.4.1.11). Catalysed by glycogen synthase: MINS_19400.
3. From the substrate of step 1: D-Glucose 1-phosphate => ADP-glucose. ATP + D-Glucose 1-phosphate <=> Diphosphate + ADP-glucose (R00948, EC 2.7.7.27). Catalysed by glucose-1-phosphate adenylyltransferase: glgC (MINS_37470).
4. ADP-glucose => Amylose. Reaction R02421. No gene is listed for this step.
5. Amylose <=> Starch (R02110, EC 2.4.1.18). Catalysed by 1,4-alpha-glucan branching enzyme: glgB (MINS_36290); 1,4-alpha-glucan branching enzyme: MINS_19410.

## Reaction sequence 2 (genes listed for only part of it)
1. D-Glucose 1-phosphate => ADP-glucose. Reaction R00948 (glgC), as in step 3 of reaction sequence 1.
2. ADP-glucose => Amylose. Reaction R02421. No gene is listed for this step.
3. Amylose => Starch. Reaction R02110 (glgB, MINS_19410), as in step 5 of reaction sequence 1.
4. Starch => Maltodextrin. Starch + n H2O <=> (n+1) Maltodextrin (R11261, EC 3.2.1.68). Catalysed by isoamylase: glgX_1 (MINS_07310), MINS_13750, glgX_2 (MINS_24980).
5. Maltodextrin <=> 1-alpha-D-[(1->4)-alpha-D-Glucosyl](n-1)-alpha-D-glucopyranoside (R01824, EC 5.4.99.15). Catalysed by (1->4)-alpha-D-glucan 1-alpha-D-glucosylmutase: treY (MINS_24970).
6. 1-alpha-D-[(1->4)-alpha-D-Glucosyl](n-1)-alpha-D-glucopyranoside => alpha,alpha-Trehalose. 1-alpha-D-[(1->4)-alpha-D-Glucosyl](n-1)-alpha-D-glucopyranoside + H2O <=> alpha,alpha-Trehalose + Maltodextrin (R11256, EC 3.2.1.141). Catalysed by maltooligosyltrehalose trehalohydrolase: treZ (MINS_24960).

## Reaction sequence 3
1. Starch => D-Glucose 1-phosphate. Starch + Orthophosphate <=> Amylose + D-Glucose 1-phosphate (R02111, EC 2.4.1.1). Catalysed by glycogen phosphorylase: MINS_32560; 4-alpha-glucanotransferase: malQ (MINS_28420).
2. D-Glucose 1-phosphate <=> D-Glucose 6-phosphate (R08639, EC 5.4.2.2). Catalysed by phosphoglucomutase: pgm (MINS_18770).

## Further reactions
- alpha,alpha-Trehalose => D-Glucose. alpha,alpha-Trehalose + H2O <=> 2 D-Glucose (R00010, EC 3.2.1.28). Catalysed by alpha,alpha-trehalase: MINS_33280.
- D-Glucose 6-phosphate <=> D-Fructose 6-phosphate (R00771, EC 5.3.1.9). Catalysed by glucose-6-phosphate isomerase: pgi (MINS_40090).
- UDP-glucose + D-Glucose 6-phosphate => alpha,alpha'-Trehalose 6-phosphate. UDP-glucose + alpha-D-Glucose 6-phosphate <=> UDP + alpha,alpha'-Trehalose 6-phosphate (R02737, EC 2.4.1.15). Catalysed by trehalose 6-phosphate synthase: otsA (MINS_42790).
- alpha,alpha'-Trehalose 6-phosphate => alpha,alpha-Trehalose. alpha,alpha'-Trehalose 6-phosphate + H2O <=> alpha,alpha-Trehalose + Orthophosphate (R02778, EC 3.1.3.12). Catalysed by trehalose 6-phosphate phosphatase: otsB (MINS_00760).
- alpha,alpha-Trehalose => alpha,alpha'-Trehalose 6-phosphate. alpha,alpha-Trehalose + Protein N(pi)-phospho-L-histidine <=> alpha,alpha'-Trehalose 6-phosphate + Protein histidine (R02780, EC 2.7.1.201). Catalysed by sugar PTS system EIIA component: MINS_40430.
- D-Glucose 1-phosphate + ADP-glucose => alpha-Maltose 1-phosphate. ADP-glucose + D-Glucose 1-phosphate <=> ADP + alpha-Maltose 1-phosphate (R11530, EC 2.4.1.342). Catalysed by alpha-maltose-1-phosphate synthase: MINS_37480.
- alpha-Maltose 1-phosphate => Amylose. alpha-Maltose 1-phosphate + Amylose(n) <=> Orthophosphate + Amylose(n+2) (R09994, EC 2.4.99.16). Catalysed by starch synthase (maltosyl-transferring): glgE (MINS_36280).
- Cellulose => Cellodextrin. Cellulose + H2O <=> Cellulose + Cellodextrin (R11307, EC 3.2.1.4). Catalysed by endoglucanase: celA1 (MINS_06300).
- Cellodextrin <=> Cellobiose (R11308, EC 3.2.1.4). Catalysed by endoglucanase: celA1.
- Starch <=> Dextrin + Maltose (R02112, EC 3.2.1.1, 3.2.1.133). Catalysed by cyclomaltodextrinase / maltogenic alpha-amylase / neopullulanase: MINS_28020; maltose alpha-D-glucosyltransferase / alpha-amylase: treS (MINS_07130).
- Maltose => D-Glucose. Maltose + H2O <=> 2 D-Glucose (R00028, EC 3.2.1.20). Catalysed by alpha-glucosidase: malZ (MINS_36820).
- Maltose <=> alpha,alpha-Trehalose (R01557, EC 5.4.99.16). Catalysed by maltose alpha-D-glucosyltransferase / alpha-amylase: treS.
- Maltose => Maltose 6'-phosphate. Protein N(pi)-phospho-L-histidine + Maltose <=> Protein histidine + Maltose 6'-phosphate (R04111, EC 2.7.1.208). Catalysed by sugar PTS system EIIA component: MINS_40430.
- Maltose => D-Glucose + Amylose. Amylose + n D-Glucose <=> n Maltose (R05196, EC 2.4.1.25). Catalysed by 4-alpha-glucanotransferase: malQ.
- Maltose => alpha-Maltose 1-phosphate. ATP + Maltose <=> ADP + alpha-Maltose 1-phosphate (R09945, EC 2.7.1.175). Catalysed by maltokinase: mak (MINS_07140).
- Cyclomaltodextrin => Maltodextrin. Cyclomaltodextrin + H2O <=> Maltodextrin (R03122, EC 3.2.1.54). Catalysed by cyclomaltodextrinase / maltogenic alpha-amylase / neopullulanase: MINS_28020.
- Maltodextrin => Maltose. Maltodextrin + H2O <=> Maltose (R11262, EC 3.2.1.1, 3.2.1.133). Catalysed by cyclomaltodextrinase / maltogenic alpha-amylase / neopullulanase: MINS_28020; maltose alpha-D-glucosyltransferase / alpha-amylase: treS.
- Sucrose => D-Glucose + D-Fructose. Sucrose + H2O <=> D-Fructose + D-Glucose (R00801, EC 3.2.1.20). Catalysed by alpha-glucosidase: malZ.
- D-Fructose => D-Fructose 6-phosphate. ATP + D-Fructose <=> ADP + D-Fructose 6-phosphate (R00760, EC 2.7.1.4). Catalysed by fructokinase: MINS_06470.

The pathway described above: Starch and sucrose metabolism - Mycolicibacterium insubricum
KEGG pathway mij00500
Class: Metabolism > Carbohydrate metabolism

## Modules complete in this genome
- Glycogen biosynthesis, glucose-1P => glycogen/starch (M00854)
